Organism: Spirodela polyrhiza
Source: PlantRegMap (part 1 of 4)
Method: promoter scan with the factor's binding motif, no further support

Genes with the motif in their promoter (7028):
Spipo0G0000100, Spipo0G0000200, Spipo0G0000500, Spipo0G0000700, Spipo0G0000800, Spipo0G0001400, Spipo0G0001500, Spipo0G0002500, Spipo0G0002600, Spipo0G0003100, Spipo0G0003400, Spipo0G0004000, Spipo0G0004100, Spipo0G0004200, Spipo0G0004500, Spipo0G0004600, Spipo0G0005100, Spipo0G0005300, Spipo0G0005600, Spipo0G0005700, Spipo0G0005800, Spipo0G0005900, Spipo0G0006000, Spipo0G0006100, Spipo0G0006300,
Spipo0G0006700, Spipo0G0006800, Spipo0G0006900, Spipo0G0007100, Spipo0G0007200, Spipo0G0007700, Spipo0G0008400, Spipo0G0008600, Spipo0G0008800, Spipo0G0009100, Spipo0G0009300, Spipo0G0009400, Spipo0G0009600, Spipo0G0009800, Spipo0G0009900, Spipo0G0010100, Spipo0G0010300, Spipo0G0010600, Spipo0G0010900, Spipo0G0012200, Spipo0G0012600, Spipo0G0013500, Spipo0G0013700, Spipo0G0013800, Spipo0G0013900,
Spipo0G0014500, Spipo0G0014900, Spipo0G0015100, Spipo0G0015300, Spipo0G0015400, Spipo0G0015500, Spipo0G0015700, Spipo0G0015800, Spipo0G0016100, Spipo0G0016600, Spipo0G0016700, Spipo0G0016800, Spipo0G0017100, Spipo0G0017300, Spipo0G0017900, Spipo0G0018300, Spipo0G0018800, Spipo0G0019300, Spipo0G0019400, Spipo0G0019600, Spipo0G0020300, Spipo0G0020400, Spipo0G0020500, Spipo0G0020600, Spipo0G0020700,
Spipo0G0021000, Spipo0G0021100, Spipo0G0021200, Spipo0G0021400, Spipo0G0021900, Spipo0G0022100, Spipo0G0022200, Spipo0G0022900, Spipo0G0023200, Spipo0G0023900, Spipo0G0024100, Spipo0G0024600, Spipo0G0024700, Spipo0G0025000, Spipo0G0025100, Spipo0G0025200, Spipo0G0025300, Spipo0G0025400, Spipo0G0025500, Spipo0G0025600, Spipo0G0025700, Spipo0G0025800, Spipo0G0025900, Spipo0G0026000, Spipo0G0026100,
Spipo0G0026700, Spipo0G0028600, Spipo0G0028700, Spipo0G0028800, Spipo0G0028900, Spipo0G0029000, Spipo0G0029500, Spipo0G0029600, Spipo0G0029800, Spipo0G0029900, Spipo0G0030000, Spipo0G0031200, Spipo0G0031400, Spipo0G0032200, Spipo0G0032700, Spipo0G0032800, Spipo0G0033000, Spipo0G0033300, Spipo0G0033400, Spipo0G0033500, Spipo0G0033700, Spipo0G0033800, Spipo0G0033900, Spipo0G0034300, Spipo0G0034500,
Spipo0G0034800, Spipo0G0034900, Spipo0G0035600, Spipo0G0035700, Spipo0G0035800, Spipo0G0036000, Spipo0G0036500, Spipo0G0036700, Spipo0G0036800, Spipo0G0036900, Spipo0G0037000, Spipo0G0037100, Spipo0G0037300, Spipo0G0037700, Spipo0G0038200, Spipo0G0038500, Spipo0G0039200, Spipo0G0039700, Spipo0G0039900, Spipo0G0040100, Spipo0G0040300, Spipo0G0040400, Spipo0G0040600, Spipo0G0040700, Spipo0G0041300,
Spipo0G0041400, Spipo0G0041700, Spipo0G0042200, Spipo0G0042400, Spipo0G0042600, Spipo0G0042800, Spipo0G0043500, Spipo0G0043600, Spipo0G0043700, Spipo0G0044100, Spipo0G0045000, Spipo0G0045700, Spipo0G0046200, Spipo0G0046400, Spipo0G0046700, Spipo0G0046800, Spipo0G0047000, Spipo0G0047100, Spipo0G0047400, Spipo0G0047600, Spipo0G0047700, Spipo0G0048000, Spipo0G0048500, Spipo0G0048900, Spipo0G0049400,
Spipo0G0049500, Spipo0G0049700, Spipo0G0050200, Spipo0G0050400, Spipo0G0050700, Spipo0G0051600, Spipo0G0051900, Spipo0G0052200, Spipo0G0052400, Spipo0G0052500, Spipo0G0053000, Spipo0G0053200, Spipo0G0053300, Spipo0G0053500, Spipo0G0053600, Spipo0G0053700, Spipo0G0053900, Spipo0G0054000, Spipo0G0054400, Spipo0G0054500, Spipo0G0054600, Spipo0G0054700, Spipo0G0054900, Spipo0G0055100, Spipo0G0055300,
Spipo0G0055400, Spipo0G0055900, Spipo0G0056000, Spipo0G0056100, Spipo0G0056600, Spipo0G0056700, Spipo0G0057900, Spipo0G0058800, Spipo0G0059500, Spipo0G0060000, Spipo0G0060300, Spipo0G0061300, Spipo0G0061800, Spipo0G0062000, Spipo0G0062400, Spipo0G0062500, Spipo0G0062900, Spipo0G0063000, Spipo0G0063200, Spipo0G0063800, Spipo0G0064300, Spipo0G0064800, Spipo0G0065100, Spipo0G0066000, Spipo0G0066100,
Spipo0G0066900, Spipo0G0067000, Spipo0G0067300, Spipo0G0067400, Spipo0G0067500, Spipo0G0067800, Spipo0G0068000, Spipo0G0068100, Spipo0G0068300, Spipo0G0068500, Spipo0G0068800, Spipo0G0069200, Spipo0G0069900, Spipo0G0070500, Spipo0G0070600, Spipo0G0071400, Spipo0G0071500, Spipo0G0071600, Spipo0G0071700, Spipo0G0072100, Spipo0G0072400, Spipo0G0073000, Spipo0G0073100, Spipo0G0073500, Spipo0G0073600,
Spipo0G0073700, Spipo0G0073900, Spipo0G0074000, Spipo0G0074600, Spipo0G0074900, Spipo0G0075100, Spipo0G0075300, Spipo0G0075500, Spipo0G0075600, Spipo0G0075800, Spipo0G0076200, Spipo0G0076300, Spipo0G0077400, Spipo0G0078100, Spipo0G0078700, Spipo0G0078800, Spipo0G0079400, Spipo0G0080000, Spipo0G0080100, Spipo0G0080500, Spipo0G0081000, Spipo0G0081500, Spipo0G0081600, Spipo0G0081700, Spipo0G0081900,
Spipo0G0082000, Spipo0G0082400, Spipo0G0083800, Spipo0G0084100, Spipo0G0084300, Spipo0G0084400, Spipo0G0084600, Spipo0G0084900, Spipo0G0085400, Spipo0G0085600, Spipo0G0086500, Spipo0G0087000, Spipo0G0087200, Spipo0G0087900, Spipo0G0088800, Spipo0G0088900, Spipo0G0089000, Spipo0G0089200, Spipo0G0089300, Spipo0G0089400, Spipo0G0089500, Spipo0G0089700, Spipo0G0090000, Spipo0G0090200, Spipo0G0090600,
Spipo0G0090800, Spipo0G0090900, Spipo0G0091000, Spipo0G0091100, Spipo0G0091200, Spipo0G0091300, Spipo0G0091400, Spipo0G0091600, Spipo0G0091700, Spipo0G0091800, Spipo0G0091900, Spipo0G0092400, Spipo0G0092700, Spipo0G0092800, Spipo0G0093100, Spipo0G0093200, Spipo0G0093500, Spipo0G0093600, Spipo0G0093700, Spipo0G0093900, Spipo0G0094200, Spipo0G0094300, Spipo0G0094600, Spipo0G0095500, Spipo0G0095600,
Spipo0G0096000, Spipo0G0096100, Spipo0G0096200, Spipo0G0096300, Spipo0G0096400, Spipo0G0096500, Spipo0G0096600, Spipo0G0097000, Spipo0G0097100, Spipo0G0097400, Spipo0G0097600, Spipo0G0097700, Spipo0G0097900, Spipo0G0098200, Spipo0G0098300, Spipo0G0098500, Spipo0G0098700, Spipo0G0098800, Spipo0G0099000, Spipo0G0099100, Spipo0G0099300, Spipo0G0099400, Spipo0G0100200, Spipo0G0100800, Spipo0G0101100,
Spipo0G0101200, Spipo0G0102100, Spipo0G0102200, Spipo0G0102400, Spipo0G0102500, Spipo0G0102700, Spipo0G0102900, Spipo0G0103200, Spipo0G0103400, Spipo0G0104000, Spipo0G0104100, Spipo0G0104200, Spipo0G0104300, Spipo0G0104400, Spipo0G0104500, Spipo0G0104900, Spipo0G0105100, Spipo0G0105300, Spipo0G0105400, Spipo0G0105700, Spipo0G0106100, Spipo0G0106300, Spipo0G0106500, Spipo0G0106700, Spipo0G0106900,
Spipo0G0107000, Spipo0G0107300, Spipo0G0107400, Spipo0G0107600, Spipo0G0108300, Spipo0G0108400, Spipo0G0108900, Spipo0G0109000, Spipo0G0109400, Spipo0G0109500, Spipo0G0110000, Spipo0G0110600, Spipo0G0110700, Spipo0G0111100, Spipo0G0111200, Spipo0G0111500, Spipo0G0111600, Spipo0G0111700, Spipo0G0111800, Spipo0G0112300, Spipo0G0112600, Spipo0G0112900, Spipo0G0113200, Spipo0G0114200, Spipo0G0114300,
Spipo0G0114400, Spipo0G0114800, Spipo0G0115100, Spipo0G0115400, Spipo0G0115500, Spipo0G0116000, Spipo0G0116500, Spipo0G0116600, Spipo0G0116700, Spipo0G0117300, Spipo0G0117400, Spipo0G0118000, Spipo0G0118100, Spipo0G0118300, Spipo0G0118500, Spipo0G0118600, Spipo0G0118900, Spipo0G0119100, Spipo0G0119200, Spipo0G0119500, Spipo0G0120000, Spipo0G0120100, Spipo0G0120900, Spipo0G0121500, Spipo0G0121600,
Spipo0G0121800, Spipo0G0121900, Spipo0G0122500, Spipo0G0122700, Spipo0G0122800, Spipo0G0122900, Spipo0G0123000, Spipo0G0123100, Spipo0G0123200, Spipo0G0123700, Spipo0G0123800, Spipo0G0124100, Spipo0G0124300, Spipo0G0125200, Spipo0G0125300, Spipo0G0125400, Spipo0G0125600, Spipo0G0125900, Spipo0G0126000, Spipo0G0126400, Spipo0G0126500, Spipo0G0126600, Spipo0G0126700, Spipo0G0127300, Spipo0G0127800,
Spipo0G0128200, Spipo0G0128300, Spipo0G0128400, Spipo0G0128600, Spipo0G0129200, Spipo0G0130200, Spipo0G0130400, Spipo0G0130500, Spipo0G0130600, Spipo0G0130800, Spipo0G0131100, Spipo0G0131200, Spipo0G0131700, Spipo0G0131900, Spipo0G0132000, Spipo0G0132200, Spipo0G0132300, Spipo0G0132400, Spipo0G0132500, Spipo0G0132600, Spipo0G0132900, Spipo0G0133100, Spipo0G0133200, Spipo0G0133600, Spipo0G0133900,
Spipo0G0134100, Spipo0G0134200, Spipo0G0134500, Spipo0G0134600, Spipo0G0134900, Spipo0G0135000, Spipo0G0135200, Spipo0G0135300, Spipo0G0135400, Spipo0G0135600, Spipo0G0135700, Spipo0G0135900, Spipo0G0136000, Spipo0G0136100, Spipo0G0136200, Spipo0G0136800, Spipo0G0136900, Spipo0G0137200, Spipo0G0137400, Spipo0G0137500, Spipo0G0137700, Spipo0G0137800, Spipo0G0138000, Spipo0G0138100, Spipo0G0138200,
Spipo0G0138300, Spipo0G0138500, Spipo0G0138900, Spipo0G0139300, Spipo0G0139400, Spipo0G0139500, Spipo0G0140400, Spipo0G0140700, Spipo0G0141000, Spipo0G0141100, Spipo0G0141600, Spipo0G0141700, Spipo0G0142000, Spipo0G0142200, Spipo0G0142300, Spipo0G0142400, Spipo0G0142600, Spipo0G0142900, Spipo0G0143100, Spipo0G0143400, Spipo0G0143500, Spipo0G0143600, Spipo0G0143700, Spipo0G0143800, Spipo0G0144000,
Spipo0G0144100, Spipo0G0144400, Spipo0G0144500, Spipo0G0145300, Spipo0G0145600, Spipo0G0145700, Spipo0G0146300, Spipo0G0146500, Spipo0G0146600, Spipo0G0146700, Spipo0G0146900, Spipo0G0147000, Spipo0G0147100, Spipo0G0147200, Spipo0G0147500, Spipo0G0147800, Spipo0G0148100, Spipo0G0148300, Spipo0G0148400, Spipo0G0148500, Spipo0G0148600, Spipo0G0148800, Spipo0G0149900, Spipo0G0150000, Spipo0G0150600,
Spipo0G0150700, Spipo0G0151300, Spipo0G0151500, Spipo0G0151700, Spipo0G0152300, Spipo0G0152400, Spipo0G0152800, Spipo0G0152900, Spipo0G0153400, Spipo0G0153600, Spipo0G0154200, Spipo0G0154400, Spipo0G0154500, Spipo0G0154700, Spipo0G0155000, Spipo0G0155400, Spipo0G0155600, Spipo0G0155700, Spipo0G0155800, Spipo0G0156600, Spipo0G0156700, Spipo0G0156900, Spipo0G0157000, Spipo0G0157200, Spipo0G0157300,
Spipo0G0157400, Spipo0G0157600, Spipo0G0157800, Spipo0G0157900, Spipo0G0158000, Spipo0G0158700, Spipo0G0159500, Spipo0G0159600, Spipo0G0160600, Spipo0G0160800, Spipo0G0161300, Spipo0G0161800, Spipo0G0161900, Spipo0G0162100, Spipo0G0162300, Spipo0G0162500, Spipo0G0162700, Spipo0G0163000, Spipo0G0163400, Spipo0G0163500, Spipo0G0163700, Spipo0G0164400, Spipo0G0164500, Spipo0G0164600, Spipo0G0164700,
Spipo0G0164800, Spipo0G0164900, Spipo0G0165000, Spipo0G0165100, Spipo0G0165200, Spipo0G0165400, Spipo0G0165600, Spipo0G0165900, Spipo0G0166000, Spipo0G0166200, Spipo0G0166900, Spipo0G0167000, Spipo0G0167300, Spipo0G0167400, Spipo0G0167500, Spipo0G0167600, Spipo0G0167700, Spipo0G0167800, Spipo0G0167900, Spipo0G0168000, Spipo0G0168100, Spipo0G0168400, Spipo0G0168500, Spipo0G0168800, Spipo0G0169000,
Spipo0G0169300, Spipo0G0169400, Spipo0G0169700, Spipo0G0169800, Spipo0G0169900, Spipo0G0170100, Spipo0G0170200, Spipo0G0170700, Spipo0G0170900, Spipo0G0171000, Spipo0G0171300, Spipo0G0171400, Spipo0G0171500, Spipo0G0171700, Spipo0G0172200, Spipo0G0172300, Spipo0G0172500, Spipo0G0172600, Spipo0G0173000, Spipo0G0173100, Spipo0G0173700, Spipo0G0173900, Spipo0G0174400, Spipo0G0174600, Spipo0G0174900,
Spipo0G0175100, Spipo0G0176200, Spipo0G0176400, Spipo0G0176600, Spipo0G0176700, Spipo0G0177300, Spipo0G0177600, Spipo0G0177700, Spipo0G0178100, Spipo0G0178500, Spipo0G0178700, Spipo0G0178900, Spipo0G0179000, Spipo0G0179200, Spipo0G0179400, Spipo0G0180100, Spipo0G0180200, Spipo0G0180300, Spipo0G0180600, Spipo0G0180900, Spipo0G0181000, Spipo0G0181100, Spipo0G0181300, Spipo0G0181800, Spipo0G0181900,
Spipo0G0182200, Spipo0G0182400, Spipo0G0182800, Spipo0G0182900, Spipo0G0183200, Spipo0G0183300, Spipo0G0183900, Spipo0G0184600, Spipo0G0184700, Spipo0G0184800, Spipo0G0185200, Spipo0G0185300, Spipo0G0185600, Spipo0G0185800, Spipo0G0186000, Spipo0G0186100, Spipo0G0186600, Spipo0G0186700, Spipo0G0187100, Spipo0G0187300, Spipo0G0187500, Spipo0G0187700, Spipo0G0187900, Spipo0G0188000, Spipo0G0188100,
Spipo0G0188400, Spipo0G0189000, Spipo0G0189500, Spipo0G0189800, Spipo0G0190200, Spipo0G0190500, Spipo0G0190800, Spipo10G0000100, Spipo10G0000300, Spipo10G0000700, Spipo10G0001000, Spipo10G0001200, Spipo10G0001400, Spipo10G0001700, Spipo10G0002000, Spipo10G0003600, Spipo10G0004100, Spipo10G0004200, Spipo10G0004400, Spipo10G0004800, Spipo10G0004900, Spipo10G0005000, Spipo10G0005200, Spipo10G0005400, Spipo10G0005700,
Spipo10G0005900, Spipo10G0006000, Spipo10G0006300, Spipo10G0006400, Spipo10G0006600, Spipo10G0007000, Spipo10G0007400, Spipo10G0007700, Spipo10G0008000, Spipo10G0008100, Spipo10G0008400, Spipo10G0008900, Spipo10G0009000, Spipo10G0009100, Spipo10G0009400, Spipo10G0010200, Spipo10G0010300, Spipo10G0010600, Spipo10G0010700, Spipo10G0010900, Spipo10G0011200, Spipo10G0011300, Spipo10G0011500, Spipo10G0011600, Spipo10G0011700,
Spipo10G0011800, Spipo10G0011900, Spipo10G0013000, Spipo10G0013100, Spipo10G0013300, Spipo10G0013400, Spipo10G0013800, Spipo10G0014000, Spipo10G0014100, Spipo10G0014200, Spipo10G0014300, Spipo10G0014600, Spipo10G0014700, Spipo10G0015000, Spipo10G0015300, Spipo10G0016200, Spipo10G0016300, Spipo10G0016500, Spipo10G0016800, Spipo10G0016900, Spipo10G0017000, Spipo10G0017100, Spipo10G0017200, Spipo10G0017700, Spipo10G0018700,
Spipo10G0018900, Spipo10G0019000, Spipo10G0019200, Spipo10G0019800, Spipo10G0019900, Spipo10G0020000, Spipo10G0020600, Spipo10G0020700, Spipo10G0020800, Spipo10G0021000, Spipo10G0021400, Spipo10G0021500, Spipo10G0021600, Spipo10G0021700, Spipo10G0022100, Spipo10G0022600, Spipo10G0023600, Spipo10G0024100, Spipo10G0024400, Spipo10G0024800, Spipo10G0025600, Spipo10G0025700, Spipo10G0026600, Spipo10G0026700, Spipo10G0027100,
Spipo10G0028800, Spipo10G0029000, Spipo10G0029300, Spipo10G0029400, Spipo10G0029500, Spipo10G0029600, Spipo10G0030000, Spipo10G0030200, Spipo10G0032200, Spipo10G0032300, Spipo10G0032400, Spipo10G0032500, Spipo10G0033600, Spipo10G0033800, Spipo10G0033900, Spipo10G0034200, Spipo10G0034300, Spipo10G0034800, Spipo10G0035100, Spipo10G0035400, Spipo10G0036500, Spipo10G0036600, Spipo10G0036700, Spipo10G0036800, Spipo10G0037600,
Spipo10G0037700, Spipo10G0037800, Spipo10G0038000, Spipo10G0038100, Spipo10G0038400, Spipo10G0038500, Spipo10G0039400, Spipo10G0039700, Spipo10G0039800, Spipo10G0040100, Spipo10G0040300, Spipo10G0040500, Spipo10G0040700, Spipo10G0040800, Spipo10G0040900, Spipo10G0041100, Spipo10G0041800, Spipo10G0041900, Spipo10G0042200, Spipo10G0042500, Spipo10G0042700, Spipo10G0042800, Spipo10G0043200, Spipo10G0043300, Spipo10G0043400,
Spipo10G0043500, Spipo10G0043900, Spipo10G0044000, Spipo10G0044100, Spipo10G0044200, Spipo10G0044300, Spipo10G0044500, Spipo10G0044800, Spipo10G0044900, Spipo10G0045100, Spipo10G0045200, Spipo10G0045400, Spipo10G0045600, Spipo10G0046300, Spipo10G0046400, Spipo10G0047000, Spipo10G0047100, Spipo10G0047300, Spipo10G0047400, Spipo10G0047500, Spipo10G0047600, Spipo10G0047900, Spipo10G0048000, Spipo10G0048400, Spipo10G0048500,
Spipo10G0048600, Spipo10G0048700, Spipo10G0048800, Spipo10G0048900, Spipo10G0049000, Spipo10G0049200, Spipo10G0049400, Spipo10G0050700, Spipo10G0050800, Spipo10G0051300, Spipo10G0051400, Spipo10G0051500, Spipo10G0052500, Spipo10G0053200, Spipo10G0053600, Spipo10G0053800, Spipo10G0054000, Spipo10G0054500, Spipo10G0054800, Spipo10G0055300, Spipo10G0056100, Spipo10G0056300, Spipo10G0056700, Spipo11G0000100, Spipo11G0000300,
Spipo11G0000900, Spipo11G0001200, Spipo11G0001300, Spipo11G0001500, Spipo11G0002300, Spipo11G0002400, Spipo11G0002600, Spipo11G0002800, Spipo11G0004600, Spipo11G0006700, Spipo11G0006800, Spipo11G0006900, Spipo11G0007500, Spipo11G0007900, Spipo11G0008100, Spipo11G0008200, Spipo11G0008300, Spipo11G0008500, Spipo11G0008600, Spipo11G0008800, Spipo11G0009100, Spipo11G0010000, Spipo11G0010500, Spipo11G0010700, Spipo11G0011000,
Spipo11G0012200, Spipo11G0012700, Spipo11G0013000, Spipo11G0013200, Spipo11G0013300, Spipo11G0013700, Spipo11G0013800, Spipo11G0013900, Spipo11G0014000, Spipo11G0014300, Spipo11G0014400, Spipo11G0014900, Spipo11G0015000, Spipo11G0015100, Spipo11G0015500, Spipo11G0015600, Spipo11G0016600, Spipo11G0016900, Spipo11G0017000, Spipo11G0017100, Spipo11G0017600, Spipo11G0017700, Spipo11G0017900, Spipo11G0018100, Spipo11G0018300,
Spipo11G0018600, Spipo11G0019100, Spipo11G0019200, Spipo11G0019300, Spipo11G0019400, Spipo11G0019600, Spipo11G0019700, Spipo11G0020200, Spipo11G0020900, Spipo11G0021000, Spipo11G0021200, Spipo11G0021300, Spipo11G0021400, Spipo11G0021600, Spipo11G0022100, Spipo11G0022200, Spipo11G0022400, Spipo11G0022700, Spipo11G0022800, Spipo11G0022900, Spipo11G0023100, Spipo11G0023900, Spipo11G0024000, Spipo11G0024300, Spipo11G0024400,
Spipo11G0024500, Spipo11G0024600, Spipo11G0024700, Spipo11G0024800, Spipo11G0025100, Spipo11G0025400, Spipo11G0025800, Spipo11G0025900, Spipo11G0026600, Spipo11G0026700, Spipo11G0027000, Spipo11G0027100, Spipo11G0027400, Spipo11G0028100, Spipo11G0029000, Spipo11G0029100, Spipo11G0029600, Spipo11G0029700, Spipo11G0030000, Spipo11G0030300, Spipo11G0030400, Spipo11G0030700, Spipo11G0030900, Spipo11G0031400, Spipo11G0032100,
Spipo11G0032600, Spipo11G0033200, Spipo11G0033600, Spipo11G0033800, Spipo11G0033900, Spipo11G0034300, Spipo11G0034600, Spipo11G0035800, Spipo11G0035900, Spipo11G0036000, Spipo11G0036100, Spipo11G0037100, Spipo11G0037200, Spipo11G0037400, Spipo11G0037500, Spipo11G0038100, Spipo11G0038400, Spipo11G0038800, Spipo11G0039000, Spipo11G0039100, Spipo11G0039300, Spipo11G0039400, Spipo11G0039500, Spipo11G0039700, Spipo11G0039800,
Spipo11G0040000, Spipo11G0040100, Spipo11G0040200, Spipo11G0040300, Spipo11G0040500, Spipo11G0040600, Spipo11G0040800, Spipo11G0040900, Spipo11G0041000, Spipo11G0041200, Spipo11G0041700, Spipo11G0041900, Spipo11G0042000, Spipo11G0042300, Spipo11G0042400, Spipo11G0042500, Spipo11G0042600, Spipo11G0042800, Spipo11G0042900, Spipo11G0043000, Spipo11G0043800, Spipo11G0043900, Spipo11G0044500, Spipo11G0044600, Spipo11G0044900,
Spipo11G0045000, Spipo11G0045200, Spipo11G0045300, Spipo11G0045400, Spipo11G0046000, Spipo11G0046300, Spipo11G0046600, Spipo11G0046800, Spipo11G0046900, Spipo11G0047000, Spipo11G0047300, Spipo11G0047400, Spipo11G0047600, Spipo11G0047700, Spipo11G0047900, Spipo11G0048200, Spipo11G0048300, Spipo11G0048400, Spipo11G0048500, Spipo11G0048600, Spipo11G0048800, Spipo11G0049600, Spipo11G0049700, Spipo11G0049800, Spipo11G0049900,
Spipo11G0050000, Spipo11G0050300, Spipo11G0050700, Spipo11G0050900, Spipo11G0051300, Spipo11G0051600, Spipo11G0051700, Spipo11G0051900, Spipo11G0052000, Spipo11G0052100, Spipo11G0052200, Spipo11G0052300, Spipo11G0052400, Spipo11G0052600, Spipo11G0052700, Spipo11G0053800, Spipo11G0054000, Spipo11G0054100, Spipo11G0054200, Spipo11G0055000, Spipo11G0055100, Spipo11G0055200, Spipo11G0055300, Spipo11G0055600, Spipo11G0055800,
Spipo11G0056400, Spipo11G0056500, Spipo11G0056600, Spipo11G0057300, Spipo11G0057900, Spipo11G0058200, Spipo11G0058400, Spipo11G0058500, Spipo11G0058900, Spipo11G0059200, Spipo11G0059300, Spipo11G0059500, Spipo11G0059800, Spipo11G0060000, Spipo11G0060200, Spipo11G0060600, Spipo11G0061100, Spipo11G0061300, Spipo11G0061400, Spipo11G0061500, Spipo11G0061600, Spipo11G0061800, Spipo11G0062000, Spipo11G0062100, Spipo11G0062200,
Spipo11G0062400, Spipo11G0062800, Spipo11G0062900, Spipo11G0063100, Spipo11G0063400, Spipo11G0063700, Spipo11G0064000, Spipo11G0064200, Spipo11G0064400, Spipo11G0064500, Spipo11G0065000, Spipo11G0065100, Spipo11G0065700, Spipo11G0066200, Spipo11G0066300, Spipo12G0000100, Spipo12G0000300, Spipo12G0000400, Spipo12G0000700, Spipo12G0000900, Spipo12G0001000, Spipo12G0001200, Spipo12G0001300, Spipo12G0002000, Spipo12G0002200,
Spipo12G0002400, Spipo12G0002600, Spipo12G0002700, Spipo12G0002800, Spipo12G0004500, Spipo12G0005300, Spipo12G0005400, Spipo12G0005600, Spipo12G0006600, Spipo12G0007400, Spipo12G0007900, Spipo12G0008200, Spipo12G0008300, Spipo12G0008800, Spipo12G0009000, Spipo12G0009100, Spipo12G0009200, Spipo12G0009500, Spipo12G0009800, Spipo12G0009900, Spipo12G0010000, Spipo12G0010100, Spipo12G0010800, Spipo12G0010900, Spipo12G0011000,
Spipo12G0011100, Spipo12G0011300, Spipo12G0012200, Spipo12G0012300, Spipo12G0012400, Spipo12G0012500, Spipo12G0012700, Spipo12G0012900, Spipo12G0013000, Spipo12G0013300, Spipo12G0013600, Spipo12G0013700, Spipo12G0014300, Spipo12G0014400, Spipo12G0014600, Spipo12G0015300, Spipo12G0015400, Spipo12G0015500, Spipo12G0015900, Spipo12G0016000, Spipo12G0016600, Spipo12G0017200, Spipo12G0017500, Spipo12G0017600, Spipo12G0018000,
Spipo12G0018100, Spipo12G0018200, Spipo12G0018300, Spipo12G0018800, Spipo12G0019000, Spipo12G0019100, Spipo12G0019600, Spipo12G0020300, Spipo12G0020400, Spipo12G0020500, Spipo12G0020600, Spipo12G0021200, Spipo12G0021900, Spipo12G0022700, Spipo12G0023500, Spipo12G0023800, Spipo12G0024000, Spipo12G0024100, Spipo12G0024400, Spipo12G0024500, Spipo12G0024600, Spipo12G0024700, Spipo12G0025200, Spipo12G0026900, Spipo12G0027200,
Spipo12G0027900, Spipo12G0028100, Spipo12G0028300, Spipo12G0028700, Spipo12G0028900, Spipo12G0029000, Spipo12G0029100, Spipo12G0029200, Spipo12G0029300, Spipo12G0029500, Spipo12G0029600, Spipo12G0029900, Spipo12G0030600, Spipo12G0032200, Spipo12G0032400, Spipo12G0032700, Spipo12G0033000, Spipo12G0033400, Spipo12G0033500, Spipo12G0033600, Spipo12G0034000, Spipo12G0034100, Spipo12G0034200, Spipo12G0034500, Spipo12G0034600,
Spipo12G0035100, Spipo12G0035200, Spipo12G0035300, Spipo12G0035500, Spipo12G0036300, Spipo12G0036600, Spipo12G0037700, Spipo12G0037800, Spipo12G0037900, Spipo12G0038000, Spipo12G0038100, Spipo12G0038600, Spipo12G0038700, Spipo12G0038800, Spipo12G0038900, Spipo12G0039000, Spipo12G0039100, Spipo12G0039300, Spipo12G0039500, Spipo12G0039700, Spipo12G0040300, Spipo12G0040500, Spipo12G0040700, Spipo12G0041200, Spipo12G0041400,
Spipo12G0041500, Spipo12G0041600, Spipo12G0041800, Spipo12G0042200, Spipo12G0042300, Spipo12G0042400, Spipo12G0043300, Spipo12G0043500, Spipo12G0043600, Spipo12G0043800, Spipo12G0044400, Spipo12G0044500, Spipo12G0045000, Spipo12G0045100, Spipo12G0045500, Spipo12G0045800, Spipo12G0045900, Spipo12G0046400, Spipo12G0046600, Spipo12G0046900, Spipo12G0047000, Spipo12G0047100, Spipo12G0047300, Spipo12G0047600, Spipo12G0047800,
Spipo12G0048000, Spipo12G0048200, Spipo12G0049100, Spipo12G0049200, Spipo12G0050000, Spipo12G0050500, Spipo12G0050600, Spipo12G0050700, Spipo12G0050800, Spipo12G0050900, Spipo12G0051000, Spipo12G0051200, Spipo12G0051300, Spipo12G0051400, Spipo12G0051700, Spipo12G0051800, Spipo12G0052200, Spipo12G0052700, Spipo12G0053200, Spipo12G0053500, Spipo12G0053900, Spipo12G0054400, Spipo12G0054600, Spipo12G0054700, Spipo12G0054800,
Spipo12G0054900, Spipo12G0055000, Spipo12G0055500, Spipo12G0055800, Spipo12G0056100, Spipo12G0057100, Spipo12G0057200, Spipo12G0057300, Spipo12G0057400, Spipo12G0057800, Spipo12G0057900, Spipo12G0058300, Spipo12G0058500, Spipo12G0058600, Spipo12G0058700, Spipo12G0058800, Spipo12G0059200, Spipo12G0059700, Spipo12G0060200, Spipo12G0060300, Spipo12G0061000, Spipo12G0061200, Spipo12G0061500, Spipo12G0061900, Spipo12G0062000,
Spipo12G0062200, Spipo12G0062300, Spipo12G0062600, Spipo12G0062700, Spipo12G0063000, Spipo12G0063400, Spipo12G0063600, Spipo12G0063800, Spipo12G0064000, Spipo12G0064500, Spipo12G0064600, Spipo12G0064700, Spipo12G0065200, Spipo12G0065400, Spipo12G0065500, Spipo12G0066500, Spipo12G0066700, Spipo13G0000100, Spipo13G0000700, Spipo13G0001800, Spipo13G0001900, Spipo13G0002400, Spipo13G0003000, Spipo13G0003700, Spipo13G0003900,
Spipo13G0004100, Spipo13G0005100, Spipo13G0005300, Spipo13G0005500, Spipo13G0005600, Spipo13G0005800, Spipo13G0006600, Spipo13G0006700, Spipo13G0007100, Spipo13G0007800, Spipo13G0008000, Spipo13G0008300, Spipo13G0008800, Spipo13G0009300, Spipo13G0009700, Spipo13G0009800, Spipo13G0010100, Spipo13G0010300, Spipo13G0010400, Spipo13G0010500, Spipo13G0010600, Spipo13G0010700, Spipo13G0011500, Spipo13G0011600, Spipo13G0011800,
Spipo13G0012000, Spipo13G0012100, Spipo13G0012200, Spipo13G0012500, Spipo13G0012700, Spipo13G0013100, Spipo13G0013300, Spipo13G0013400, Spipo13G0013600, Spipo13G0013700, Spipo13G0013900, Spipo13G0014200, Spipo13G0014300, Spipo13G0015600, Spipo13G0015700, Spipo13G0015900, Spipo13G0016200, Spipo13G0016800, Spipo13G0017300, Spipo13G0017400, Spipo13G0017500, Spipo13G0017700, Spipo13G0017800, Spipo13G0018600, Spipo13G0019100,
Spipo13G0019200, Spipo13G0019400, Spipo13G0019800, Spipo13G0019900, Spipo13G0020000, Spipo13G0020100, Spipo13G0020200, Spipo13G0020500, Spipo13G0020600, Spipo13G0021200, Spipo13G0021400, Spipo13G0021600, Spipo13G0022000, Spipo13G0022100, Spipo13G0022600, Spipo13G0022700, Spipo13G0022800, Spipo13G0023300, Spipo13G0023400, Spipo13G0023900, Spipo13G0024000, Spipo13G0024300, Spipo13G0024700, Spipo13G0024900, Spipo13G0025100,
Spipo13G0025600, Spipo13G0025800, Spipo13G0026000, Spipo13G0026100, Spipo13G0026200, Spipo13G0026400, Spipo13G0027400, Spipo13G0027500, Spipo13G0027600, Spipo13G0027900, Spipo13G0028000, Spipo13G0028200, Spipo13G0028300, Spipo13G0028400, Spipo13G0028800, Spipo13G0029100, Spipo13G0029600, Spipo13G0029800, Spipo13G0029900, Spipo13G0030000, Spipo13G0030200, Spipo13G0030500, Spipo13G0030600, Spipo13G0031100, Spipo13G0031700,
Spipo13G0032200, Spipo13G0032300, Spipo13G0032900, Spipo13G0033100, Spipo13G0033200, Spipo13G0033400, Spipo13G0033500, Spipo13G0033600, Spipo13G0034000, Spipo13G0034100, Spipo13G0034600, Spipo13G0035200, Spipo13G0035300, Spipo13G0035900, Spipo13G0036100, Spipo13G0036700, Spipo13G0036900, Spipo13G0037200, Spipo13G0037300, Spipo13G0037600, Spipo13G0037900, Spipo13G0038000, Spipo13G0038300, Spipo13G0038800, Spipo13G0039800,
Spipo13G0039900, Spipo13G0040600, Spipo13G0040700, Spipo13G0041200, Spipo13G0041300, Spipo13G0041400, Spipo13G0042000, Spipo13G0042200, Spipo13G0043200, Spipo13G0043400, Spipo13G0043700, Spipo13G0043900, Spipo13G0044200, Spipo13G0044700, Spipo13G0044800, Spipo13G0045200, Spipo13G0045400, Spipo13G0047000, Spipo13G0047500, Spipo13G0047600, Spipo13G0048200, Spipo13G0048300, Spipo13G0048500, Spipo13G0048900, Spipo13G0049100,
Spipo13G0049500, Spipo13G0049600, Spipo13G0050700, Spipo13G0051000, Spipo13G0051400, Spipo13G0051500, Spipo13G0051600, Spipo13G0051800, Spipo13G0052200, Spipo13G0052300, Spipo13G0052400, Spipo13G0052600, Spipo13G0052700, Spipo13G0053100, Spipo13G0053200, Spipo13G0053500, Spipo13G0053600, Spipo13G0053700, Spipo13G0053900, Spipo13G0054000, Spipo13G0054600, Spipo13G0057200, Spipo13G0057600, Spipo13G0057700, Spipo14G0000300,
Spipo14G0000800, Spipo14G0001000, Spipo14G0001100, Spipo14G0001600, Spipo14G0001800, Spipo14G0002100, Spipo14G0002400, Spipo14G0002500, Spipo14G0002600, Spipo14G0003200, Spipo14G0003400, Spipo14G0004100, Spipo14G0004800, Spipo14G0005100, Spipo14G0005400, Spipo14G0005600, Spipo14G0005700, Spipo14G0005900, Spipo14G0006000, Spipo14G0006500, Spipo14G0007000, Spipo14G0007200, Spipo14G0007300, Spipo14G0007600, Spipo14G0007900,
Spipo14G0008500, Spipo14G0008700, Spipo14G0008900, Spipo14G0009800, Spipo14G0009900, Spipo14G0010200, Spipo14G0010400, Spipo14G0010600, Spipo14G0010700, Spipo14G0011000, Spipo14G0011100, Spipo14G0011600, Spipo14G0011700, Spipo14G0011800, Spipo14G0012200, Spipo14G0012700, Spipo14G0012900, Spipo14G0013500, Spipo14G0014300, Spipo14G0014800, Spipo14G0015000, Spipo14G0015600, Spipo14G0016000, Spipo14G0016300, Spipo14G0016700,
Spipo14G0016800, Spipo14G0016900, Spipo14G0017200, Spipo14G0017600, Spipo14G0017700, Spipo14G0017800, Spipo14G0018300, Spipo14G0018400, Spipo14G0018900, Spipo14G0019200, Spipo14G0020100, Spipo14G0020400, Spipo14G0020500, Spipo14G0020800, Spipo14G0020900, Spipo14G0021600, Spipo14G0021800, Spipo14G0021900, Spipo14G0022000, Spipo14G0022600, Spipo14G0023200, Spipo14G0023800, Spipo14G0024000, Spipo14G0024200, Spipo14G0024500,
Spipo14G0024800, Spipo14G0025000, Spipo14G0025100, Spipo14G0025200, Spipo14G0025400, Spipo14G0025500, Spipo14G0025600, Spipo14G0025900, Spipo14G0026400, Spipo14G0026600, Spipo14G0026700, Spipo14G0026800, Spipo14G0027000, Spipo14G0027500, Spipo14G0027700, Spipo14G0027800, Spipo14G0028000, Spipo14G0028400, Spipo14G0028500, Spipo14G0028700, Spipo14G0028900, Spipo14G0029100, Spipo14G0029400, Spipo14G0029500, Spipo14G0029800,
Spipo14G0030000, Spipo14G0030300, Spipo14G0030400, Spipo14G0030500, Spipo14G0030600, Spipo14G0030700, Spipo14G0030900, Spipo14G0031000, Spipo14G0031100, Spipo14G0031200, Spipo14G0031400, Spipo14G0032100, Spipo14G0032700, Spipo14G0033000, Spipo14G0033400, Spipo14G0033600, Spipo14G0033800, Spipo14G0033900, Spipo14G0034200, Spipo14G0034700, Spipo14G0034800, Spipo14G0035000, Spipo14G0035500, Spipo14G0035800, Spipo14G0036000,
Spipo14G0036300, Spipo14G0036500, Spipo14G0036600, Spipo14G0036700, Spipo14G0036800, Spipo14G0037300, Spipo14G0038200, Spipo14G0038400, Spipo14G0038500, Spipo14G0039100, Spipo14G0039200, Spipo14G0039400, Spipo14G0039900, Spipo14G0040200, Spipo14G0040600, Spipo14G0041000, Spipo14G0041200, Spipo14G0041300, Spipo14G0041400, Spipo14G0041500, Spipo14G0041700, Spipo14G0042500, Spipo14G0042600, Spipo14G0042700, Spipo14G0043000,
Spipo14G0043100, Spipo14G0043200, Spipo14G0044200, Spipo14G0044500, Spipo14G0044800, Spipo14G0045000, Spipo14G0045100, Spipo14G0045300, Spipo14G0046000, Spipo14G0046200, Spipo14G0046300, Spipo14G0046600, Spipo14G0047400, Spipo14G0047700, Spipo14G0047800, Spipo14G0047900, Spipo14G0048100, Spipo14G0048200, Spipo14G0048500, Spipo14G0048600, Spipo14G0048700, Spipo14G0048800, Spipo14G0049000, Spipo14G0049100, Spipo14G0049300,
Spipo14G0049400, Spipo14G0049500, Spipo14G0049600, Spipo14G0050000, Spipo14G0050300, Spipo14G0050900, Spipo14G0051000, Spipo14G0051100, Spipo14G0051300, Spipo14G0051500, Spipo14G0051900, Spipo14G0052400, Spipo14G0053000, Spipo14G0053800, Spipo14G0054600, Spipo14G0054700, Spipo14G0054800, Spipo14G0054900, Spipo14G0055200, Spipo14G0055300, Spipo14G0055400, Spipo14G0055800, Spipo14G0056400, Spipo14G0056500, Spipo14G0056900

Regulon: Spipo4G0041000 targets
